Peptidyl-diphthamide biosynthesis in Natronorubrum daqingense

Class: Protein modification. Proteins placed by automatic annotation (unreviewed entries).

Member: diphthine synthase (EC 2.1.1.98). Genes: dphB (SAMN05421809_1612, A0A1N7CBA8)
  2-[(3S)-amino-3-carboxypropyl]-L-histidyl-[translation elongation factor 2] + 3 S-adenosyl-L-methionine = diphthine-[translation elongation factor 2] + 3 S-adenosyl-L-homocysteine + 3 H(+) [RHEA:36415]
Member: 2-(3-amino-3-carboxypropyl)histidine synthase (EC 2.5.1.108). Genes: SAMN05421809_0059 (A0A1N6XAD4)
  L-histidyl-[translation elongation factor 2] + S-adenosyl-L-methionine = 2-[(3S)-amino-3-carboxypropyl]-L-histidyl-[translation elongation factor 2] + S-methyl-5'-thioadenosine + H(+) [RHEA:36783]
